Coenzyme A biosynthesis in Duganella callida

Class: Cofactor biosynthesis. Proteins placed by automatic annotation (unreviewed entries).

Sub-pathway: CoA from (R)-pantothenate
Step 1 of 5: pantothenate kinase (EC 2.7.1.33). Genes: coaX (E4L98_10035, A0A4Y9SLH3)
  (R)-pantothenate + ATP = (R)-4'-phosphopantothenate + ADP + H(+) [RHEA:16373]
Step 3 of 5: phosphopantothenoylcysteine decarboxylase (EC 4.1.1.36); phosphopantothenate--cysteine ligase (CTP) (EC 6.3.2.5). Genes: coaBC (E4L98_27180, A0A4Y9S396)
  N-[(R)-4-phosphopantothenoyl]-L-cysteine + H(+) = (R)-4'-phosphopantetheine + CO2 [RHEA:16793]
  (R)-4'-phosphopantothenate + L-cysteine + CTP = N-[(R)-4-phosphopantothenoyl]-L-cysteine + CMP + diphosphate + H(+) [RHEA:19397]
Step 4 of 5: pantetheine-phosphate adenylyltransferase (EC 2.7.7.3). Genes: coaD (E4L98_21300, A0A4Y9SBZ2), coaD (E4L98_06990, A0A4Y9SL70)
  (R)-4'-phosphopantetheine + ATP + H(+) = 3'-dephospho-CoA + diphosphate [RHEA:19801]
Step 5 of 5: dephospho-CoA kinase (EC 2.7.1.24). Genes: coaE (E4L98_02435, A0A4Y9SYT8)
  3'-dephospho-CoA + ATP = ADP + CoA + H(+) [RHEA:18245]
